Galactose metabolism in Danio rerio
Subsystem of Zebrafish-GEM, a genome-scale metabolic model of Danio rerio, version 2.1.0. It holds 19 reactions and 22 genes.

reaction | equation | compartment | EC | gene rule | PMID
MAR01472: Ketohexokinase (D-Tagatose) | ATP + D-tagatose → ADP + H+ + D-Tagatose 1-Phosphate | cytosol | 2.7.1.3 | khk | 33715524, 2469615, 19158351
MAR01038: D-Tagatose 1-Phosphate D-Glyceraldehyde-3-Phosphate-Lyase | D-Tagatose 1-Phosphate ⇌ DHAP + glyceraldehyde | cytosol | 4.1.2.13 | aldob | 33715524
MAR08762: fructose-bisphosphate aldolase (D-tagatose-6-phosphate) | D-tagatose-6-phosphate ⇌ DHAP + glyceraldehyde | cytosol | 4.1.2.13 | aldocb or aldob or aldoaa or aldoab | 33715524
MAR03944: UTP:alpha-D-glucose-1-phosphate uridylyltransferase | glucose-1-phosphate + H+ + UTP → PPi + UDP-glucose | cytosol | 2.7.7.9 | ugp2a or ugp2b | 223665, 4433565, 4436332, 6318818, 6320876, 8612650
MAR04128: UDP-glucose 4-epimerase | UDP-galactose ⇌ UDP-glucose | cytosol | 5.1.3.2 | gale | 191453, 845161
MAR04131: UDP-glucose:alpha-D-galactose-1-phosphate uridylyltransferase | glucose-1-phosphate + UDP-galactose ⇌ alpha-D-galactose-1-phosphate + UDP-glucose | cytosol | 2.7.7.12 | galt | 22461411, 27005423
MAR08767: UTP:alpha-D-galactose-1-phosphate uridylyltransferase | alpha-D-galactose-1-phosphate + H+ + UTP → PPi + UDP-galactose | cytosol | 2.7.7.10 | ugp2a or ugp2b | 10799308, 12626383, 15862277
MAR04130: galactokinase (galactose) | ATP + galactose → ADP + alpha-D-galactose-1-phosphate + H+ | cytosol | 2.7.1.6 | galk1 or galk2 | 12694189, 7542884
MAR04303: sucrose glucohydrolase | H2O + sucrose → fructose + glucose | extracellular | 3.2.1.10, 3.2.1.20, 3.2.1.48 | si or ganc | 12055199
MAR04832: 3-Ketolactose galactohydrolase | 3-keto-beta-D-galactose + glucose ⇌ 3-ketolactose + H2O | extracellular | 3.2.1.23 | lct and glb1l and glb1 and tmppe | 3109378
MAR04831: Lactose:(acceptor) 3-oxidoreductase | lactose + NAD+ ⇌ 3-ketolactose + H+ + NADH | extracellular | 1.1.99.13 | - | -
MAR04415: Lactose galactohydrolase | H2O + lactose → galactose + glucose | extracellular | 3.2.1.23, 3.2.1.108 | lct and glb1l and glb1 and tmppe | 6786877
MAR04416: Galactosylglycerol galactohydrolase | galactosylglycerol + H2O → galactose + glycerol | extracellular | 3.2.1.22, 3.2.1.23 | gla or glb1 | 3569296
MAR07674: UDP-alpha-D-galactose:D-glucose 4-beta-D-galactosyltransferase | glucose + UDP-galactose → H+ + lactose + UDP | Golgi apparatus | 2.4.1.22 | b4galt1l or b4galt2 | -
MAR08761: ATP:D-tagatose 6-phosphotransferase | ATP + D-tagatose → ADP + D-tagatose-6-phosphate + H+ | cytosol | 2.7.1.3 | khk | 33715524, 246961, 19158351
MAR08764: lactase (lactose) | H2O + lactose → galactose + glucose | lysosome | 3.2.1.108 | lct | -
MAR08766: galactitol:NADP+ 1-oxidoreductase | galactose + H+ + NADPH ⇌ galactitol + NADP+ | cytosol | 1.1.1.21 | akr1b1.2 | -
MAR20033 | galactose → beta-D-galactose | nucleus | 5.1.3.3 | galm | -
MAR20034 | galactose → beta-D-galactose | cytosol | 5.1.3.3 | galm | -

Genes: aldob, khk, ugp2a, ugp2b, gale, galk1, galk2, galt, si, ganc, lct, glb1l, glb1, tmppe, gla, b4galt1l, b4galt2, aldocb, aldoaa, aldoab, akr1b1.2, galm